EMBL GEMs Formosa agariphila KMM 3901 type strain KMM 3901: TCA cycle
Organism: Formosa agariphila KMM 3901 type strain KMM 3901
3 reactions and 4 genes.
The model file names no subsystems; reactions are grouped by the subsystem or pathway that their identifiers have in BiGG, VMH, KEGG or MetaCyc, so a group may be only a fragment of its pathway.

1. Pyruvate carboxylase (PC), EC 6.4.1.1
   ATP + Bicarbonate + Pyruvate -> ADP + H+ + Oxaloacetate + Phosphate  (cytosol)
   Genes: WP_038528720.1

2. Pyruvate dehydrogenase (dihydrolipoamide dehydrogenase) reversible (PDHcr), EC 1.8.1.4
   NAD+ + Dihydrolipoamide -> H+ + NADH + Lipoamide  (cytosol)
   Genes: WP_038529623.1 or WP_038530970.1

3. Oxoglutarate dehydrogenase (lipoamide) (AKGDa), EC 1.2.4.2
   2-Oxoglutarate + H+ + Lipoamide <-> CO2 + S Succinyldihydrolipoamide  (cytosol)
   Genes: WP_038526320.1